Tricarboxylic acid cycle in Actinokineospora iranica

Class: Carbohydrate metabolism. Proteins placed by automatic annotation (unreviewed entries).

Sub-pathway: isocitrate from oxaloacetate
Step 1 of 2: citrate synthase (unknown stereospecificity) (EC 2.3.3.16); citrate (Si)-synthase (EC 2.3.3.1). Genes: SAMN05216174_109159 (A0A1G6TK32)
  oxaloacetate + acetyl-CoA + H2O = citrate + CoA + H(+) [RHEA:16845]
Step 2 of 2: aconitate hydratase (EC 4.2.1.3). Genes: SAMN05216174_101416 (A0A1G6JIU5)
  citrate = D-threo-isocitrate [RHEA:10336]

Sub-pathway: succinyl-CoA from 2-oxoglutarate (dehydrogenase route)
Step 1 of 1: dihydrolipoyllysine-residue succinyltransferase (EC 2.3.1.61); oxoglutarate dehydrogenase (succinyl-transferring) (EC 1.2.4.2). Genes: SAMN05216174_108310 (A0A1G6T1X0)
  N(6)-[(R)-dihydrolipoyl]-L-lysyl-[protein] + succinyl-CoA = N(6)-[(R)-S(8)-succinyldihydrolipoyl]-L-lysyl-[protein] + CoA [RHEA:15213]
  N(6)-[(R)-lipoyl]-L-lysyl-[protein] + 2-oxoglutarate + H(+) = N(6)-[(R)-S(8)-succinyldihydrolipoyl]-L-lysyl-[protein] + CO2 [RHEA:12188]

Sub-pathway: succinate from succinyl-CoA (ligase route)
Step 1 of 1: succinate--CoA ligase (ADP-forming) (EC 6.2.1.5); succinate--CoA ligase (GDP-forming) (EC 6.2.1.4). Genes: sucC (SAMN05216174_1083, A0A1G6SIB6), sucD (SAMN05216174_1084, A0A1G6SKG3)
  succinate + ATP + CoA = succinyl-CoA + ADP + phosphate [RHEA:17661]
  GTP + succinate + CoA = succinyl-CoA + GDP + phosphate [RHEA:22120]

Sub-pathway: fumarate from succinate (eukaryal route)
Step 1 of 1: succinate dehydrogenase (EC 1.3.5.1). Genes: SAMN05216174_108112 (A0A1G6SS71)
  a quinone + succinate = fumarate + a quinol [RHEA:40523]

Sub-pathway: (S)-malate from fumarate
Step 1 of 1: fumarate hydratase (EC 4.2.1.2). Genes: fumC (SAMN05216174_106244, A0A1G6RAU8)
  (S)-malate = fumarate + H2O [RHEA:12460]

Not placed at a step:
Other members. Genes: SAMN05216174_109146 (A0A1G6TIW6)
